Sulfur metabolism - Sorex fumeus (smoky shrew)
KEGG pathway sfum00920
Organism: Sorex fumeus (smoky shrew) (Eukaryotes > Animals > Mammals > Eulipotyphla)
The steps and any description are KEGG's general ones. This genome's genes are matched to them by orthology.
Class: Metabolism > Energy metabolism

## Reactions
- Sulfate <=> Adenylyl sulfate. ATP + Sulfate <=> Diphosphate + Adenylyl sulfate (R00529, EC 2.7.7.4). Catalysed by 3'-phosphoadenosine 5'-phosphosulfate synthase: PAPSS1 (130023461), PAPSS2 (130029508).
- Adenylyl sulfate => 3'-Phosphoadenylyl sulfate. ATP + Adenylyl sulfate <=> ADP + 3'-Phosphoadenylyl sulfate (R00509, EC 2.7.1.25). Catalysed by 3'-phosphoadenosine 5'-phosphosulfate synthase: PAPSS1, PAPSS2.
- 3'-Phosphoadenylyl sulfate => Adenylyl sulfate. 3'-Phosphoadenylyl sulfate + H2O <=> Adenylyl sulfate + Orthophosphate (R00508, EC 3.1.3.7). Catalysed by 3'(2'), 5'-bisphosphate nucleotidase: BPNT1 (130020015); Golgi-resident PAP phosphatase: BPNT2 (130042663).
- Sulfite => Sulfate. Sulfite + Oxygen + H2O <=> Sulfate + Hydrogen peroxide (R00533, EC 1.8.3.1). Catalysed by sulfite oxidase: SUOX (130029156).
- Hydrogen sulfide => S-Sulfanylglutathione. Hydrogen sulfide + Glutathione + Quinone <=> S-Sulfanylglutathione + Hydroquinone (R11929, EC 1.8.5.8). Catalysed by eukaryotic sulfide quinone oxidoreductase: SQOR (130043081).
- S-Sulfanylglutathione => Sulfite. S-Sulfanylglutathione + Oxygen + H2O <=> Glutathione + Sulfite (R08678, EC 1.13.11.18). Catalysed by sulfur dioxygenase: ETHE1 (130043926).
- Methanethiol => Hydrogen sulfide. Methanethiol + Oxygen + H2O <=> Hydrogen sulfide + Formaldehyde + Hydrogen peroxide (R01851, EC 1.8.3.4). Catalysed by methanethiol oxidase: SELENBP1 (130027315).
- Thiosulfate => Sulfite. Thiosulfate + Cyanide ion <=> Sulfite + Thiocyanate (R01931, EC 2.8.1.1). Catalysed by thiosulfate/3-mercaptopyruvate sulfurtransferase: TST (130044844), MPST (130044848).
